IMP biosynthesis via de novo pathway in Caballeronia catudaia

Class: Purine metabolism. Proteins placed by automatic annotation (unreviewed entries).

Sub-pathway: IMP from 5-formamido-1-(5-phospho-D-ribosyl)imidazole-4-carboxamide
Step 1 of 1: IMP cyclohydrolase (EC 3.5.4.10); phosphoribosylaminoimidazolecarboxamide formyltransferase (EC 2.1.2.3). Genes: purH (AWB75_05459, A0A158CN75)
  IMP + H2O = 5-formamido-1-(5-phospho-D-ribosyl)imidazole-4-carboxamide [RHEA:18445]
  (6R)-10-formyltetrahydrofolate + 5-amino-1-(5-phospho-beta-D-ribosyl)imidazole-4-carboxamide = 5-formamido-1-(5-phospho-D-ribosyl)imidazole-4-carboxamide + (6S)-5,6,7,8-tetrahydrofolate [RHEA:22192]

Sub-pathway: N(1)-(5-phospho-D-ribosyl)glycinamide from 5-phospho-alpha-D-ribose 1-diphosphate
Step 1 of 2: amidophosphoribosyltransferase (EC 2.4.2.14). Genes: purF (AWB75_06349, A0A158D902)
  5-phospho-beta-D-ribosylamine + L-glutamate + diphosphate = 5-phospho-alpha-D-ribose 1-diphosphate + L-glutamine + H2O [RHEA:14905]
Step 2 of 2: phosphoribosylamine--glycine ligase (EC 6.3.4.13). Genes: purD (AWB75_02575, A0A158AT40)
  5-phospho-beta-D-ribosylamine + glycine + ATP = N(1)-(5-phospho-beta-D-ribosyl)glycinamide + ADP + phosphate + H(+) [RHEA:17453]

Sub-pathway: N(2)-formyl-N(1)-(5-phospho-D-ribosyl)glycinamide from N(1)-(5-phospho-D-ribosyl)glycinamide (10-formyl THF route)
Step 1 of 1: phosphoribosylglycinamide formyltransferase 1 (EC 2.1.2.2). Genes: purN (AWB75_01671, A0A158A3E8)
  N(1)-(5-phospho-beta-D-ribosyl)glycinamide + (6R)-10-formyltetrahydrofolate = N(2)-formyl-N(1)-(5-phospho-beta-D-ribosyl)glycinamide + (6S)-5,6,7,8-tetrahydrofolate + H(+) [RHEA:15053]

Sub-pathway: N(2)-formyl-N(1)-(5-phospho-D-ribosyl)glycinamide from N(1)-(5-phospho-D-ribosyl)glycinamide (formate route)
Step 1 of 1: phosphoribosylglycinamide formyltransferase 2 (EC 6.3.1.21). Genes: purT (AWB75_02558, A0A158ASQ1)
  N(1)-(5-phospho-beta-D-ribosyl)glycinamide + formate + ATP = N(2)-formyl-N(1)-(5-phospho-beta-D-ribosyl)glycinamide + ADP + phosphate + H(+) [RHEA:24829]

Sub-pathway: 5-amino-1-(5-phospho-D-ribosyl)imidazole from N(2)-formyl-N(1)-(5-phospho-D-ribosyl)glycinamide
Step 1 of 2: phosphoribosylformylglycinamidine synthase (EC 6.3.5.3). Genes: purL (AWB75_04714, A0A158C8R2)
  N(2)-formyl-N(1)-(5-phospho-beta-D-ribosyl)glycinamide + L-glutamine + ATP + H2O = 2-formamido-N(1)-(5-O-phospho-beta-D-ribosyl)acetamidine + L-glutamate + ADP + phosphate + H(+) [RHEA:17129]
Step 2 of 2: phosphoribosylformylglycinamidine cyclo-ligase (EC 6.3.3.1). Genes: purM (AWB75_01793, A0A158A683)
  2-formamido-N(1)-(5-O-phospho-beta-D-ribosyl)acetamidine + ATP = 5-amino-1-(5-phospho-beta-D-ribosyl)imidazole + ADP + phosphate + H(+) [RHEA:23032]

Sub-pathway: 5-amino-1-(5-phospho-D-ribosyl)imidazole-4-carboxylate from 5-amino-1-(5-phospho-D-ribosyl)imidazole (N5-CAIR route)
Step 1 of 2: 5-(carboxyamino)imidazole ribonucleotide synthase (EC 6.3.4.18). Genes: purK (AWB75_01747, A0A158A4Y4)
  5-amino-1-(5-phospho-beta-D-ribosyl)imidazole + hydrogencarbonate + ATP = 5-carboxyamino-1-(5-phospho-D-ribosyl)imidazole + ADP + phosphate + 2 H(+) [RHEA:19317]
Step 2 of 2: 5-(carboxyamino)imidazole ribonucleotide mutase (EC 5.4.99.18). Genes: purE (AWB75_01748, A0A158A4W7)
  5-carboxyamino-1-(5-phospho-D-ribosyl)imidazole + H(+) = 5-amino-1-(5-phospho-D-ribosyl)imidazole-4-carboxylate [RHEA:13193]

Sub-pathway: 5-amino-1-(5-phospho-D-ribosyl)imidazole-4-carboxamide from 5-amino-1-(5-phospho-D-ribosyl)imidazole-4-carboxylate
Step 1 of 2: phosphoribosylaminoimidazolesuccinocarboxamide synthase (EC 6.3.2.6). Genes: purC (AWB75_01749, A0A158A6X4)
  5-amino-1-(5-phospho-D-ribosyl)imidazole-4-carboxylate + L-aspartate + ATP = (2S)-2-[5-amino-1-(5-phospho-beta-D-ribosyl)imidazole-4-carboxamido]succinate + ADP + phosphate + 2 H(+) [RHEA:22628]
Step 2 of 2: adenylosuccinate lyase (EC 4.3.2.2). Genes: AWB75_00535 (A0A157ZCM2)
  N(6)-(1,2-dicarboxyethyl)-AMP = fumarate + AMP [RHEA:16853]
  (2S)-2-[5-amino-1-(5-phospho-beta-D-ribosyl)imidazole-4-carboxamido]succinate = 5-amino-1-(5-phospho-beta-D-ribosyl)imidazole-4-carboxamide + fumarate [RHEA:23920]

Sub-pathway: formate from 10-formyl-5,6,7,8-tetrahydrofolate
Step 1 of 1: formyltetrahydrofolate deformylase (EC 3.5.1.10). Genes: purU (AWB75_00429, A0A157Z964), purU (AWB75_04567, A0A158C5V6)
  (6R)-10-formyltetrahydrofolate + H2O = (6S)-5,6,7,8-tetrahydrofolate + formate + H(+) [RHEA:19833]
